MapMan bin: Protein translocation > chloroplast > thylakoid membrane SRP insertion system > TIC-to-SRP handover factor (LTD)
Species: Miscanthus sinensis
Database: MapMan bin assignment (PLAZA 5.0)
Identifier: 23.1.7.1
Parent bin: Protein translocation > chloroplast > thylakoid membrane SRP insertion system

Genes assigned to this bin (2):
- Misin03G280600
- Misin04G303600
